# Quorum sensing - Xenorhabdus bovienii CS03
KEGG pathway xbv02024
Organism: Xenorhabdus bovienii CS03 (Prokaryotes > Bacteria > Enterobacteria > Xenorhabdus)
The steps and any description are KEGG's general ones. This genome's genes are matched to them by orthology.
Class: Cellular Processes > Cellular community - prokaryotes

Interactions and regulation (reference wiring, genes placed by orthology)
  yfhK activates XBW1_1763 [glrR] by phosphorylation.
  luxS is linked to R-THMF (relation type not given).
  R-THMF is linked to lsrR (relation type not given).
  lsrR represses expression of lsrA, lsrB, lsrC, lsrD, lsrF, lsrG, lsrK and lsrR.
  crp induces expression of zur.

Genes
  luxS (XBW1_3642): S-ribosylhomocysteine lyase [K07173; EC 4.4.1.21]
  hfq (XBW1_4461): Protein hfq [K03666]
  trpE (XBW1_2008): anthranilate synthase component I [K01657; EC 4.1.3.27]
  trpE (XBW1_4369): Anthranilate synthase component 1 [K01657; EC 4.1.3.27]
  trpG (XBW1_2007): Anthranilate synthase component II [K01658; EC 4.1.3.27]
  pabA (XBW1_4370): Para-aminobenzoate/anthranilate synthase glutamine amidotransferase component II [Includes: Para-aminobenzoate synthase glutamine amidotransferase component II; Anthranilate synthase component II] [K01658; EC 4.1.3.27]
  XBW1_1509: Putative antibiotic synthesis protein [K20260]
  aroH (XBW1_2995): Phospho-2-dehydro-3-deoxyheptonate aldolase, Trp-sensitive [K01626; EC 2.5.1.54]
  aroG (XBW1_3478): Phospho-2-dehydro-3-deoxyheptonate aldolase, Phe-sensitive [K01626; EC 2.5.1.54]
  aroF (XBW1_3632): Phospho-2-dehydro-3-deoxyheptonate aldolase, Tyr-sensitive [K01626; EC 2.5.1.54]
  yfhK (XBW1_1761): putative sensor-like histidine kinase yfhK [K07711; EC 2.7.13.3]
  XBW1_1763: conserved protein of unknown function [K07715]
  flhD (XBW1_2664): Transcriptional activator FlhD [K02403]
  flhC (XBW1_2663): Flagellar transcriptional activator flhC [K02402]
  kdpE (XBW1_3509): KDP operon transcriptional regulatory protein kdpE [K07667]
  lsrB (XBW1_0358): Autoinducer 2-binding protein lsrB [K10555]
  lsrC (XBW1_0356): Autoinducer 2 import system permease protein lsrC [K10556]
  lsrD (XBW1_0357): Autoinducer 2 import system permease protein lsrD [K10557]
  lsrA (XBW1_0355): Autoinducer 2 import ATP-binding protein LsrA [K10558]
  lsrK (XBW1_0353): Autoinducer 2 kinase lsrK [K11216; EC 2.7.1.189]
  lsrR (XBW1_0354): Transcriptional regulator lsrR [K11531]
  lsrF (XBW1_0359): Uncharacterized aldolase lsrF [K08321; EC 2.3.1.245]
  lsrG (XBW1_0360): Autoinducer 2-degrading protein lsrG [K11530; EC 5.3.1.32]
  livK (XBW1_0487): Leucine-specific-binding protein [K01999]
  livH (XBW1_0488): High-affinity branched-chain amino acid transport system permease protein livH [K01997]
  livM (XBW1_0489): High-affinity branched-chain amino acid transport system permease protein livM [K01998]
  livG (XBW1_0490): High-affinity branched-chain amino acid transport ATP-binding protein LivG [K01995]
  livF (XBW1_0491): High-affinity branched-chain amino acid transport ATP-binding protein LivF [K01996]
  XBW1_2624: putative Trypsin [K20276]
  fadD (XBW1_1961): Long-chain-fatty-acid--CoA ligase [K01897; EC 6.2.1.3]
  XBW1_3924: putative long-chain-fatty-acid--CoA ligase [K01897; EC 6.2.1.3]
  crp (XBW1_0374): Catabolite gene activator [K10914]
  zur (XBW1_4120): Zinc uptake regulation protein [K09823]
  XBW1_0361: ToxA protein [K20331; EC 2.1.1.349]
  XBW1_0364: ToxA protein [K20331; EC 2.1.1.349]
  ribA (XBW1_2035): GTP cyclohydrolase-2 [K01497; EC 3.5.4.25]
  XBW1_0643: WD domain protein [K20332]
  XBW1_0641: conserved protein of unknown function [K20333]
  ribD (XBW1_0975): Riboflavin biosynthesis protein ribD [Includes: Diaminohydroxyphosphoribosylaminopyrimidine deaminase; 5-amino-6-(5-phosphoribosylamino)uracil reductase] [K11752; EC 3.5.4.26, 1.1.1.193]
  oppA (XBW1_0995): Periplasmic oligopeptide-binding protein [K15580]
  oppA (XBW1_0996): Periplasmic oligopeptide-binding protein [K15580]
  oppA (XBW1_0997): oligopeptide transport protein (ABC superfamily, peri_bind) [K15580]
  oppA (XBW1_0998): OppA-like, oligopeptide transport protein (ABC superfamily, peri_bind) [K15580]
  oppA (XBW1_2219): oligopeptide transport protein (ABC superfamily, peri_bind) [K15580]
  oppA (XBW1_2220): oligopeptide transport protein (ABC superfamily, peri_bind) [K15580]
  mppA (XBW1_2948): Periplasmic murein peptide-binding protein [K15580]
  oppB (XBW1_2218): oligopeptide transport protein (ABC superfamily, membrane) [K15581]
  oppC (XBW1_2217): oligopeptide transport protein (ABC superfamily, membrane) [K15582]
  oppD (XBW1_2216): oligopeptide transport protein (ABC superfamily, atp_bind) [K15583]
  oppF (XBW1_2215): oligopeptide transport protein (ABC superfamily, atp_bind) [K10823]
  oxaA (XBW1_4773): Inner membrane protein oxaA [K03217]
  secE (XBW1_0403): Preprotein translocase subunit secE [K03073]
  secG (XBW1_4417): Protein-export membrane protein secG [K03075]
  secY (XBW1_4577): Preprotein translocase subunit secY [K03076]
  XBW1_0979: conserved protein of unknown function [K03210]
  secA (XBW1_3902): Protein translocase subunit secA [K03070; EC 7.4.2.8]
  ftsY (XBW1_0471): Cell division protein ftsY [K03110]
  secB (XBW1_4679): Protein-export protein secB [K03071]
  ffh (XBW1_3639): Signal recognition particle protein [K03106; EC 3.6.5.4]
  XBW1_3521: conserved protein of unknown function
